GDP-alpha-D-mannose biosynthesis in Cisticola juncidis

Class: Nucleotide-sugar biosynthesis. Proteins placed by automatic annotation (unreviewed entries).

Sub-pathway: alpha-D-mannose 1-phosphate from D-fructose 6-phosphate
Step 2 of 2: phosphomannomutase (EC 5.4.2.8). Genes: Pmm1 (CISJUN_R00892, A0A7L1QKQ7), Pmm2 (CISJUN_R04109, A0A7L1QTK3)
  alpha-D-mannose 1-phosphate = D-mannose 6-phosphate [RHEA:11140]
